Mycobactin biosynthesis in Microbacterium aerolatum

Class: Siderophore biosynthesis. Proteins placed by automatic annotation (unreviewed entries).

Other members. Genes: MAE01_29790 (A0A511AKE6)
